Organism: Kaistia hirudinis. Proteins placed by automatic annotation (unreviewed entries).

Sub-pathway: dUMP from dCTP (dUTP route)
Step 2 of 2: dUTP diphosphatase (EC 3.6.1.23). Genes: dut (GGR25_004689, A0A840AZJ1)
  dUTP + H2O = dUMP + diphosphate + H(+) [RHEA:10248]

Pathway: dUMP biosynthesis (pyrimidine metabolism) in Kaistia hirudinis.
